Clusters of the STRING functional association network
Organism: Populus trichocarpa

Mixed, incl. Cytokinin dehydrogenase activity, and The THUMP domain is named after after thiouridine synthases, methylases and PSUSs PUBMED:11295541. The THUMP domain consists of about 110 amino acid residues. The structure of ThiI reveals that the THUMP has a fold unlike that of previously ...: A0A2K2BA33, B9H1D4_POPTR, B9H1D5_POPTR, B9HP06_POPTR, B9NAY6_POPTR, U7E1T9_POPTR
Cutin, suberine and wax biosynthesis: A0A2K1YW15, A0A2K1ZAJ4, A0A2K1ZGM7, A0A2K2A360, A0A2K2B179, A0A2K2BD73, A0A2K2C3A2, A0A3N7EYZ6, A0A3N7FEN8, A0A3N7H945, A9PF77_POPTR, B9GF58_POPTR, B9GS47_POPTR, B9GWS9_POPTR, B9H1E5_POPTR, B9HST3_POPTR, B9I8I7_POPTR, B9I8K8_POPTR, B9IAS9_POPTR, B9IFG0_POPTR, B9P4S4_POPTR, U5GD77_POPTR, U5GQK9_POPTR
Pwp2p-containing subcomplex of 90S preribosome, and Regulation of transcription by RNA polymerase I: A0A2K1Y2V9, A0A2K2B7F6, A0A2K2BZ96, A0A3N7GAC0, B9GNN7_POPTR, B9H6D8_POPTR, B9H8H4_POPTR, POPTR_T106000, B9ILX4_POPTR, B9MTI3_POPTR
Cutin, suberine and wax biosynthesis: A0A2K1YW15, A0A2K1ZAJ4, A0A2K2B179, A0A3N7FEN8, B9GF58_POPTR, B9GWS9_POPTR, B9H1E5_POPTR, B9I8K8_POPTR, B9IFG0_POPTR, U5GQK9_POPTR
Aromatase activity, and Fatty acid omega-oxidation: A0A2K1ZAJ4, A0A2K2B179, B9GWS9_POPTR, B9I8K8_POPTR, U5GQK9_POPTR
Mixed, incl. Caleosin-related, and Fatty acid omega-hydroxylase activity: A0A2K1ZGM7, A0A2K2BD73, A0A2K2C3A2, A0A3N7EYZ6, A0A3N7H945, A9PF77_POPTR, B9GS47_POPTR, B9HST3_POPTR, B9I8I7_POPTR, B9P4S4_POPTR, U5GD77_POPTR
Caleosin-related, and Response to arsenic-containing substance: A0A2K1ZGM7, A0A2K2BD73, A0A3N7H945, B9HST3_POPTR, U5GD77_POPTR
Pwp2p-containing subcomplex of 90S preribosome, and Utp13 specific WD40 associated domain: A0A2K1Y2V9, A0A2K2B7F6, A0A2K2BZ96, A0A3N7GAC0, B9MTI3_POPTR
Mixed, incl. Phytoalexin biosynthetic process, and Metallothionein-like protein 3: A0A2K1YDG4, A0A2K1ZLQ6, A0A2K2B5N5, A0A2K2BJ18, A0A2K2BJ31, A0A2K2BW84, POPTR_T132500, A9PES1_POPTR, A9PHS5_POPTR, A9PI97_POPTR, B9GKS3_POPTR, B9GPJ4_POPTR, B9GPS2_POPTR, B9H3H4_POPTR, B9I8N2_POPTR
Mixed, incl. Metallothionein-like protein 3, and Metallothionein: A0A2K2BJ31, A0A2K2BW84, POPTR_T132500, A9PES1_POPTR, A9PHS5_POPTR, A9PI97_POPTR, B9GKS3_POPTR, B9GPS2_POPTR, B9H3H4_POPTR, B9I8N2_POPTR
Ferric-chelate reductase (NADH) activity, and Toxin biosynthetic process: A0A2K2BJ31, A0A2K2BW84, B9GKS3_POPTR, B9H3H4_POPTR, B9I8N2_POPTR
Mixed, incl. Alkylated DNA repair protein AlkB, and Regulation of growth rate: A0A2K2AJE3, A0A2K2B8I9, A0A2K2B8L7, B9MVK3_POPTR, U7DXP4_POPTR
EKC/KEOPS complex, and Phosphoglycolate phosphatase-like, domain 2: POPTR_T124300, A0A2K1WPT8, A0A2K1Y7E2, A0A2K1Z1N5, A0A2K1Z5R2, A0A2K1ZTL3, A0A2K2AK50, A0A2K2B3T7, A0A2K2B8A8, A0A2K2BXQ9, B9GSK7_POPTR, B9H0D6_POPTR, B9HFE8_POPTR, GCP1, B9IDP4_POPTR, B9IF33_POPTR, B9IJT8_POPTR, POPTR_T071100, B9MTX7_POPTR, GCP2, B9N4X8_POPTR, U5FPD3_POPTR
EKC/KEOPS complex, and Telomere recombination: POPTR_T124300, A0A2K1Z1N5, A0A2K1Z5R2, A0A2K1ZTL3, A0A2K2AK50, B9GSK7_POPTR, B9H0D6_POPTR, GCP1, B9IJT8_POPTR, GCP2, B9N4X8_POPTR
EKC/KEOPS complex: A0A2K1Z5R2, A0A2K1ZTL3, A0A2K2AK50, B9GSK7_POPTR, GCP2, B9N4X8_POPTR
Protein CbbY-like, and Amidohydrolase: A0A2K2B8A8, A0A2K2BXQ9, B9HFE8_POPTR, B9IF33_POPTR, B9MTX7_POPTR
Phenylpropanoid biosynthesis: POPTR_T170500, A0A2K1WXF3, A0A2K1X6J3, A0A2K1XUR9, A0A2K1YBC1, A0A2K1YRW0, A0A2K1YYM0, A0A2K1ZGS1, A0A2K2A3M9, A0A2K2B4M0, A0A2K2BQF1, A0A2K2BSB2, A0A2K2BSB6, A0A3N7FW50, COMT1, A9P937_POPTR, A9PAB1_POPTR, A9PBZ7_POPTR, A9PEZ1_POPTR, A9PGE3_POPTR, B2Z6P4_POPTR, B2Z6P5_POPTR, B2Z6Q2_POPTR, B2Z6Q7_POPTR, B2Z6R0_POPTR, B2Z6R1_POPTR, B2Z6R3_POPTR, B2Z6R4_POPTR, B9GJ54_POPTR, B9GKZ6_POPTR, B9GLG6_POPTR, B9GLS4_POPTR, B9GMB5_POPTR, B9GMK1_POPTR, B9GRR9_POPTR, B9GSA7_POPTR, B9GXL3_POPTR, B9H3P7_POPTR, B9HM32_POPTR, B9HTX2_POPTR, B9I0Q8_POPTR, B9I955_POPTR, B9IM06_POPTR, U5GBK0_POPTR, U5GG66_POPTR, U5GPI6_POPTR, U5GPZ5_POPTR, U5GTL3_POPTR
Mixed, incl. 4-coumarate-CoA ligase activity, and cinnamoyl-CoA reductase activity: A0A2K1WXF3, A0A2K1X6J3, A0A2K1XUR9, A0A2K1YBC1, A0A2K1YRW0, A0A2K1YYM0, A0A2K2A3M9, A0A2K2B4M0, A0A2K2BSB2, A0A2K2BSB6, A0A3N7FW50, COMT1, A9PBZ7_POPTR, A9PGE3_POPTR, B2Z6P4_POPTR, B2Z6P5_POPTR, B2Z6Q2_POPTR, B2Z6Q7_POPTR, B2Z6R0_POPTR, B2Z6R1_POPTR, B2Z6R3_POPTR, B2Z6R4_POPTR, B9GJ54_POPTR, B9GKZ6_POPTR, B9GLS4_POPTR, B9GMB5_POPTR, B9GMK1_POPTR, B9GRR9_POPTR, B9GSA7_POPTR, B9GXL3_POPTR, B9H3P7_POPTR, B9HTX2_POPTR, B9I0Q8_POPTR, B9I955_POPTR, B9IM06_POPTR, U5GBK0_POPTR, U5GG66_POPTR, U5GPI6_POPTR, U5GPZ5_POPTR, U5GTL3_POPTR
Mixed, incl. cinnamoyl-CoA reductase activity, and 4-coumarate-CoA ligase activity: A0A2K1WXF3, A0A2K1X6J3, A0A2K1XUR9, A0A2K1YBC1, A0A2K1YRW0, A0A2K2A3M9, A0A2K2B4M0, A0A2K2BSB2, A0A2K2BSB6, A0A3N7FW50, COMT1, A9PBZ7_POPTR, B2Z6P4_POPTR, B2Z6P5_POPTR, B2Z6Q7_POPTR, B2Z6R0_POPTR, B2Z6R1_POPTR, B2Z6R3_POPTR, B2Z6R4_POPTR, B9GJ54_POPTR, B9GKZ6_POPTR, B9GMB5_POPTR, B9GMK1_POPTR, B9GRR9_POPTR, B9GXL3_POPTR, B9H3P7_POPTR, B9I0Q8_POPTR, B9IM06_POPTR, U5GBK0_POPTR, U5GG66_POPTR, U5GPI6_POPTR, U5GTL3_POPTR
Mixed, incl. Aromatic amino acid lyase, and Ubiquinone and other terpenoid-quinone biosynthesis: A0A2K1WXF3, A0A2K1X6J3, A0A2K1YBC1, A0A2K1YRW0, A0A2K2B4M0, A0A2K2BSB2, A0A2K2BSB6, COMT1, A9PBZ7_POPTR, B2Z6P4_POPTR, B2Z6P5_POPTR, B2Z6R0_POPTR, B2Z6R1_POPTR, B2Z6R3_POPTR, B2Z6R4_POPTR, B9GJ54_POPTR, B9GKZ6_POPTR, B9GMB5_POPTR, B9GMK1_POPTR, B9H3P7_POPTR, B9I0Q8_POPTR, B9IM06_POPTR, U5GBK0_POPTR, U5GPI6_POPTR
Mixed, incl. 4-coumarate-CoA ligase activity, and Aromatic amino acid lyase: A0A2K1X6J3, A0A2K1YBC1, A0A2K1YRW0, A0A2K2B4M0, A0A2K2BSB2, COMT1, A9PBZ7_POPTR, B2Z6P4_POPTR, B2Z6P5_POPTR, B2Z6R1_POPTR, B2Z6R3_POPTR, B2Z6R4_POPTR, B9GKZ6_POPTR, B9GMB5_POPTR, B9IM06_POPTR, U5GBK0_POPTR
Mixed, incl. Lysophospholipase activity, and Caffeate O-methyltransferase activity: A0A2K2B4M0, A0A2K2BSB2, COMT1, B2Z6P4_POPTR, B2Z6R4_POPTR, B9GKZ6_POPTR, B9IM06_POPTR
Mixed, incl. Aromatic amino acid lyase, and caffeoyl-CoA O-methyltransferase activity: A0A2K1X6J3, A0A2K1YRW0, B2Z6P5_POPTR, B2Z6R1_POPTR, B9GMB5_POPTR, U5GBK0_POPTR
Mixed, incl. Noc4p-Nop14p complex, and Utp14 protein: A0A2K1XBJ6, A0A2K1Y4V6, A0A2K1Z939, A0A3N7FP84, B9HUX3_POPTR, B9I9Q7_POPTR
Cell death in response to hydrogen peroxide, and caffeoyl-CoA O-methyltransferase activity: POPTR_T170500, A0A2K1ZGS1, A0A2K2BQF1, A9PAB1_POPTR, A9PEZ1_POPTR, B9GLG6_POPTR
Flavonoid biosynthesis: POPTR_T111900, POPTR_T112000, POPTR_T010800, A0A2K1WMI3, A0A2K1WYY8, A0A2K1WYZ1, A0A2K1WYZ7, A0A2K1WZA1, A0A2K1X1P9, A0A2K1YPC6, A0A2K1ZB01, A0A2K1ZB08, A0A2K1ZV21, A0A2K1ZW37, A0A2K2A3E6, A0A2K2AAT0, A0A2K2AAU2, A0A2K2AI34, A0A2K2B8S9, A0A2K2BRH8, A0A3N7EVX3, A0A3N7FEG5, A9PFH2_POPTR, A9PI95_POPTR, B2Z6Q5_POPTR, B2Z6Q6_POPTR, B9GMG1_POPTR, B9GWN9_POPTR, B9H086_POPTR, B9H088_POPTR, B9H1D6_POPTR, B9HZZ6_POPTR, B9ICS1_POPTR, B9IHL6_POPTR, B9IMC1_POPTR, B9N2I3_POPTR, B9ND63_POPTR, CHS, U5FYR6_POPTR, U5G1G7_POPTR, U5GA57_POPTR
Stilbenoid, diarylheptanoid and gingerol biosynthesis: POPTR_T111900, POPTR_T112000, A0A2K1WMI3, A0A2K1WYY8, A0A2K1WYZ1, A0A2K1WYZ7, A0A2K1WZA1, A0A2K1X1P9, A0A2K1YPC6, A0A2K1ZB01, A0A2K1ZB08, A0A2K1ZV21, A0A2K1ZW37, A0A2K2A3E6, A0A2K2AAT0, A0A2K2AAU2, A0A3N7EVX3, A0A3N7FEG5, B2Z6Q5_POPTR, B2Z6Q6_POPTR, B9GMG1_POPTR, B9GWN9_POPTR, B9H088_POPTR, B9H1D6_POPTR, B9HZZ6_POPTR, B9ICS1_POPTR, B9IHL6_POPTR, B9IMC1_POPTR, B9N2I3_POPTR, U5FYR6_POPTR, U5G1G7_POPTR, U5GA57_POPTR
Stilbenoid, diarylheptanoid and gingerol biosynthesis: POPTR_T111900, POPTR_T112000, A0A2K1WMI3, A0A2K1WYZ1, A0A2K1X1P9, A0A2K1YPC6, A0A2K1ZB01, A0A2K1ZB08, A0A2K1ZV21, A0A2K2AAU2, A0A3N7EVX3, A0A3N7FEG5, B9GMG1_POPTR, B9H088_POPTR, B9H1D6_POPTR, B9HZZ6_POPTR, B9ICS1_POPTR, B9IMC1_POPTR, B9N2I3_POPTR, U5G1G7_POPTR, U5GA57_POPTR
Stilbenoid, diarylheptanoid and gingerol biosynthesis: POPTR_T111900, POPTR_T112000, A0A2K1WMI3, A0A2K1WYZ1, A0A2K1X1P9, A0A2K1ZB08, A0A2K1ZV21, A0A2K2AAU2, A0A3N7EVX3, B9GMG1_POPTR, B9H088_POPTR, B9HZZ6_POPTR, B9IMC1_POPTR, B9N2I3_POPTR, U5G1G7_POPTR, U5GA57_POPTR
Chalcone/stilbene synthase, active site, and Hydroxycinnamoyltransferase activity: A0A2K1WMI3, A0A2K1ZV21, B9GMG1_POPTR, B9H088_POPTR, B9IMC1_POPTR, U5GA57_POPTR
Stilbenoid, diarylheptanoid and gingerol biosynthesis: A0A2K1X1P9, A0A2K1ZB08, A0A2K2AAU2, B9HZZ6_POPTR, B9N2I3_POPTR
Mixed, incl. Hydroxycinnamoyltransferase activity, and Lysophospholipase activity: A0A2K1WYY8, A0A2K1WYZ7, A0A2K1WZA1, A0A2K1ZW37, A0A2K2A3E6, A0A2K2AAT0, B2Z6Q5_POPTR, B2Z6Q6_POPTR, B9GWN9_POPTR, B9IHL6_POPTR, U5FYR6_POPTR
Lysophospholipase activity, and Stilbenoid, diarylheptanoid and gingerol biosynthesis: A0A2K1WZA1, A0A2K1ZW37, A0A2K2A3E6, B9GWN9_POPTR, B9IHL6_POPTR, U5FYR6_POPTR
Chalcone/stilbene synthase, active site, and Chalcone--flavonone isomerase 3-like: A0A2K2BRH8, A9PI95_POPTR, B9H086_POPTR, B9ND63_POPTR, CHS
Methyltransferase domain, and O-methyltransferase domain: A0A3N7EYZ4, B9GRS0_POPTR, B9H2Z7_POPTR, B9HR13_POPTR, B9N5I7_POPTR
Flavonoid biosynthesis, and Anthocyanin biosynthesis: A0A2K1WZU1, A0A2K1Y4M4, A0A2K1Y5M5, A0A2K1Z439, A0A2K1Z746, A0A2K2A3R2, A0A2K2AFA5, A0A2K2AL26, A0A2K2AP50, A0A2K2C4L3, A0A2K2CBZ4, A0A3N7FPX2, A9PE62_POPTR, A9PE73_POPTR, A9PEP7_POPTR, A9PI87_POPTR, B9GKR6_POPTR, B9GRL5_POPTR, B9GSG5_POPTR, B9GUE0_POPTR, B9GW40_POPTR, B9HIY6_POPTR, B9HWM1_POPTR, B9I1E5_POPTR, B9I6R6_POPTR, B9I7Z6_POPTR, B9IE02_POPTR, POPTR_T003300, B9MZS4_POPTR, B9N5C0_POPTR
Flavonoid biosynthesis: A0A2K1Z439, A0A2K2A3R2, A0A2K2AL26, A0A2K2AP50, A0A2K2C4L3, A0A3N7FPX2, A9PE62_POPTR, A9PE73_POPTR, A9PEP7_POPTR, A9PI87_POPTR, B9GKR6_POPTR, B9GRL5_POPTR, B9GUE0_POPTR, B9GW40_POPTR, B9HIY6_POPTR, B9HWM1_POPTR, B9I6R6_POPTR, B9I7Z6_POPTR, B9IE02_POPTR, POPTR_T003300, B9MZS4_POPTR, B9N5C0_POPTR
Flavonoid biosynthesis: A0A2K1Z439, A0A2K2AL26, A0A2K2C4L3, A9PE62_POPTR, A9PE73_POPTR, A9PEP7_POPTR, A9PI87_POPTR, B9GKR6_POPTR, B9GRL5_POPTR, B9GUE0_POPTR, B9GW40_POPTR, B9I6R6_POPTR, B9I7Z6_POPTR, POPTR_T003300, B9MZS4_POPTR, B9N5C0_POPTR
Mixed, incl. Flavonol synthase activity, and Flavanone 4-reductase activity: A0A2K1Z439, A0A2K2AL26, A0A2K2C4L3, A9PE62_POPTR, A9PEP7_POPTR, B9GKR6_POPTR, B9GRL5_POPTR, B9GUE0_POPTR, B9GW40_POPTR, B9I6R6_POPTR, B9N5C0_POPTR
Flavanone 4-reductase activity, and Leucocyanidin oxygenase activity: A0A2K2AL26, A0A2K2C4L3, B9GKR6_POPTR, B9GRL5_POPTR, B9GW40_POPTR, B9I6R6_POPTR
